Organism: Histoplasma capsulatum G186AR. Proteins placed by automatic annotation (unreviewed entries).

Member: glutamate synthase (NADH) (EC 1.4.1.14). Genes: HCBG_07919 (C0NYC5)
  2 L-glutamate + NAD(+) = L-glutamine + 2-oxoglutarate + NADH + H(+) [RHEA:13753]

Pathway: nitrogen metabolism (energy metabolism) in Histoplasma capsulatum G186AR.
